A KEGG organism pathway
Organism: Ehrlichia chaffeensis Liberty (Prokaryotes > Bacteria > Alphaproteobacteria > Ehrlichia)
Projected from a reference pathway through KEGG orthologs, so not all of it need apply to this organism.

Reactions
  L-Aspartate => 4-Phospho-L-aspartate. ATP + L-Aspartate <=> ADP + 4-Phospho-L-aspartate (R00480, EC 2.7.2.4). Catalysed by aspartate kinase: ECHLIB_0160.
  Pyruvate + L-Aspartate 4-semialdehyde => (2S,4S)-4-Hydroxy-2,3,4,5-tetrahydrodipicolinate. L-Aspartate 4-semialdehyde + Pyruvate <=> (2S,4S)-4-Hydroxy-2,3,4,5-tetrahydrodipicolinate + H2O (R10147, EC 4.3.3.7). Catalysed by 4-hydroxy-tetrahydrodipicolinate synthase: dapA (ECHLIB_0314).
  (2S,4S)-4-Hydroxy-2,3,4,5-tetrahydrodipicolinate => 2,3,4,5-Tetrahydrodipicolinate. 2,3,4,5-Tetrahydrodipicolinate + NAD+ + H2O <=> (2S,4S)-4-Hydroxy-2,3,4,5-tetrahydrodipicolinate + NADH + H+ (R04198, EC 1.17.1.8). Catalysed by 4-hydroxy-tetrahydrodipicolinate reductase: dapB (ECHLIB_0682).
  (2S,4S)-4-Hydroxy-2,3,4,5-tetrahydrodipicolinate => 2,3,4,5-Tetrahydrodipicolinate. 2,3,4,5-Tetrahydrodipicolinate + NADP+ + H2O <=> (2S,4S)-4-Hydroxy-2,3,4,5-tetrahydrodipicolinate + NADPH + H+ (R04199, EC 1.17.1.8). Catalysed by 4-hydroxy-tetrahydrodipicolinate reductase: dapB.

Other genes on the map
  asd (ECHLIB_0016): aspartate-semialdehyde dehydrogenase [K00133; EC 1.2.1.11]

Compounds on the reference map, across all species
S-Adenosyl-L-methionine; Pyruvate; L-Aspartate; Sulfate; L-Arginine; L-Serine; L-Tyrosine; L-Threonine; Adenylyl sulfate; L-Aspartate 4-semialdehyde; Isonocardicin A; 3-(4-Hydroxyphenyl)pyruvate; Nocardicin E; Nocardicin A; 4-Phospho-L-aspartate; (S)-4-Hydroxymandelate; 4-Hydroxyphenylglyoxylate; 2,3,4,5-Tetrahydrodipicolinate; N-Acetyl-L-2-amino-6-oxopimelate; L-4-Hydroxyphenylglycine; SQ 26180; Nocardicin C; Isonocardicin C; Nocardicin G; (2S,4S)-4-Hydroxy-2,3,4,5-tetrahydrodipicolinate; C20911; C20912; C20913; C20914; C20915; C20916; Tabtoxin; Tabtoxinine-beta-lactam; Isotabtoxin; Tabtoxinine-delta-lactam; N1-Acetyl-tabtoxinine-beta-lactam; Sulfazecin; MM 42842; 3alpha-Hydroxy-3-aminoacylmonobactamic acid

Name of this pathway: Monobactam biosynthesis - Ehrlichia chaffeensis Liberty
KEGG pathway echl00261
Class: Metabolism > Biosynthesis of other secondary metabolites

Monobactams are beta-lactam antibiotics containing a monocyclic beta-lactam nucleus, which is structurally different from penicillin and cephalosporin core structures with another fused ring. This diagram shows biosynthesis of nocardicin A, a naturally occurring monobactam, via the pentapeptide formed by condensation of L-4-hydroxyphenylglycine (L-pHPG), L-arginine and L-serine. Other naturally occurring monobactams are also shown but the biosynthetic pathway is not yet fully characterized. Sulfazecin and other 3-aminomonobactamic acid derivatives are derived from serine or threonine, and tabtoxinine-beta-lactam is a phytotoxin. Aztreonam, a synthetic monobactam originally isolated as SQ 26,180 from Chromobacterium violaceum, is the first clinically used monobactam.

Related pathways
  Alanine, aspartate and glutamate metabolism; Glycine, serine and threonine metabolism; Lysine biosynthesis; Phenylalanine, tyrosine and tryptophan biosynthesis
